Path2Models BMID000000141289: Butanoate metabolism
Organism: Alteromonas macleodii (strain DSM 17117 / Deep ecotype)
17 reactions and 26 genes.
The model assigns no subsystems; reactions are grouped by the KEGG pathway of their KEGG reaction, so a group may be only a fragment of its pathway. Arrows are two-way because the pipeline did not curate directions.

- H(+) + crotonoyl-CoA(4-) + FADH2 ⇌ H(+) + butanoyl-CoA + FAD in the intracellular. Butanoyl-CoA:oxygen 2-oxidoreductase (EC 1.3.3.6, 1.3.8.1, 1.3.8.7, 1.3.99.-, 1.3.99.2, 1.3.99.3), encoded by MADE_1010895 or MADE_1013730 or MADE_1013470.
- H(+) + NADH(2-) + crotonoyl-CoA(4-) ⇌ butanoyl-CoA + NAD(+) in the intracellular. Butanoyl-CoA:(acceptor) 2,3-oxidoreductase (EC 1.3.1.44, 1.3.8.1, 1.3.99.2), encoded by MADE_1013730 or MADE_1010895 or MADE_1013470.
- H(+) + NADH(2-) + acetoacetyl-CoA(4-) ⇌ (S)-3-hydroxybutanoyl-CoA(4-) + NAD(+) in the intracellular. (S)-3-Hydroxybutanoyl-CoA:NAD+ oxidoreductase (EC 1.1.1.157, 1.1.1.211, 1.1.1.35), encoded by MADE_1003310 or MADE_1006805 or MADE_1008780 or MADE_1018740.
- H2O + crotonoyl-CoA(4-) ⇌ (S)-3-hydroxybutanoyl-CoA(4-) in the intracellular. (S)-3-Hydroxybutanoyl-CoA hydro-lyase (EC 4.2.1.-, 4.2.1.116, 4.2.1.17, 4.2.1.55), encoded by MADE_1003310 or MADE_1006805 or MADE_1012105 or MADE_1018740.
- (R)-3-hydroxybutanoyl-CoA(4-) ⇌ (S)-3-hydroxybutanoyl-CoA(4-) in the intracellular. (S)-3-Hydroxybutanoyl-CoA 3-epimerase (EC 5.1.2.3), encoded by MADE_1003310 or MADE_1006805 or MADE_1018740.
- H(+) + acetoacetyl-CoA(4-) + NADPH ⇌ (S)-3-hydroxybutanoyl-CoA(4-) + NADP(+) in the intracellular. (S)-3-Hydroxybutanoyl-CoA:NADP+ oxidoreductase (EC 1.1.1.157, 1.1.1.35), encoded by MADE_1003310 or MADE_1006805 or MADE_1008780 or MADE_1018740.
- 2 H(+) + succinate(2-) + NADPH ⇌ 4-oxobutanoate + H2O + NADP(+) in the intracellular. Succinate-semialdehyde:NADP+ oxidoreductase (EC 1.2.1.16, 1.2.1.79), encoded by MADE_1019885.
- 2 H(+) + NADH(2-) + succinate(2-) ⇌ 4-oxobutanoate + H2O + NAD(+) in the intracellular. Succinate-semialdehyde:NAD+ oxidoreductase (EC 1.2.1.16, 1.2.1.24), encoded by MADE_1019885.
- (R)-3-hydroxybutanoate + NAD(+) ⇌ H(+) + NADH(2-) + acetoacetate in the intracellular. (R)-3-Hydroxybutanoate:NAD+ oxidoreductase (EC 1.1.1.30), encoded by MADE_1007000.
- acetoacetate + acetyl-CoA(4-) ⇌ (3S)-3-hydroxy-3-methylglutaryl-CoA(5-) in the intracellular. (S)-3-hydroxy-3-methylglutaryl-CoA acetoacetate-lyase (acetyl-CoA-forming) (EC 4.1.3.4), encoded by MADE_1008425.
- acetoacetate + succinyl-CoA(5-) ⇌ acetoacetyl-CoA(4-) + succinate(2-) in the intracellular. succinyl-CoA:acetoacetate CoA-transferase (EC 2.8.3.5), encoded by MADE_1009830 or MADE_1009835.
- CoA + acetoacetyl-CoA(4-) ⇌ 2 acetyl-CoA(4-) in the intracellular. Acetyl-CoA:acetyl-CoA C-acetyltransferase (EC 2.3.1.16, 2.3.1.9), encoded by MADE_1008455 or MADE_1008785.
- CoA + pyruvate ⇌ acetyl-CoA(4-) + formate in the intracellular. Acetyl-CoA:formate C-acetyltransferase (EC 1.97.1.4, 2.3.1.54), encoded by MADE_1014970 or MADE_1014975 or MADE_1014980.
- H(+) + CO(2) + reduced ferredoxin + acetyl-CoA(4-) ⇌ CoA + oxidized ferredoxin + pyruvate in the intracellular. pyruvate:ferredoxin 2-oxidoreductase (CoA-acetylating) (EC 1.2.7.-, 1.2.7.1), encoded by MADE_1014970 or MADE_1014975 or MADE_1014980.
- H(+) + 2 pyruvate ⇌ CO(2) + 2-acetyllactate in the intracellular. pyruvate:pyruvate acetaldehydetransferase (decarboxylating) (EC 2.2.1.6, 4.1.3.18), encoded by MADE_1002790 or MADE_1002795.
- H(+) + L-glutamate ⇌ CO(2) + 4-aminobutanoate in the intracellular. L-glutamate 1-carboxy-lyase (4-aminobutanoate-forming) (EC 4.1.1.15, 4.1.1.19), encoded by MADE_1017485 or MADE_1018450.
- succinate(2-) + Ubiquinone ⇌ Ubiquinol + fumarate(2-) in the intracellular. Succinate:ubiquinone oxidoreductase (EC 1.3.5.1), encoded by MADE_1009475 or MADE_1009480 or MADE_1009485 or MADE_1009490.